A KEGG organism pathway
Organism: Amborella trichopoda (Eukaryotes > Plants > Basal angiosperms > Amborella family)
Projected from a reference pathway through KEGG orthologs, so not all of it need apply to this organism.

Reaction sequence 1 (genes listed for only part of it):
(1) GTP => 2,5-Diamino-6-(5-phospho-D-ribosylamino)pyrimidin-4(3H)-one. GTP + 4 H2O <=> Formate + 2,5-Diamino-6-(5-phospho-D-ribosylamino)pyrimidin-4(3H)-one + 2 Orthophosphate (R00425, EC 3.5.4.25). Catalysed by 3,4-dihydroxy 2-butanone 4-phosphate synthase / GTP cyclohydrolase II: 18423303, RIBA3 (18434132).
(2) 2,5-Diamino-6-(5-phospho-D-ribosylamino)pyrimidin-4(3H)-one => 5-Amino-6-(5'-phosphoribosylamino)uracil. 2,5-Diamino-6-(5-phospho-D-ribosylamino)pyrimidin-4(3H)-one + H2O <=> 5-Amino-6-(5'-phosphoribosylamino)uracil + Ammonia (R03459, EC 3.5.4.26). Catalysed by diaminohydroxyphosphoribosylaminopyrimidine deaminase / 5-amino-6-(5-phosphoribosylamino)uracil reductase: 18422869, 18424140.
(3) 5-Amino-6-(5'-phosphoribosylamino)uracil => 5-Amino-6-(5'-phospho-D-ribitylamino)uracil. 5-Amino-6-(5'-phospho-D-ribitylamino)uracil + NADP+ <=> 5-Amino-6-(5'-phosphoribosylamino)uracil + NADPH + H+ (R03458, EC 1.1.1.193). Catalysed by diaminohydroxyphosphoribosylaminopyrimidine deaminase / 5-amino-6-(5-phosphoribosylamino)uracil reductase: 18422869, 18424140.
(4) 5-Amino-6-(5'-phospho-D-ribitylamino)uracil => 5-Amino-6-(1-D-ribitylamino)uracil. 5-Amino-6-(5'-phospho-D-ribitylamino)uracil + H2O <=> 5-Amino-6-(1-D-ribitylamino)uracil + Orthophosphate (R07280, EC 3.1.3.104). Catalysed by FMN hydrolase / 5-amino-6-(5-phospho-D-ribitylamino)uracil phosphatase: FHY1 (18441834); 5-amino-6-(5-phospho-D-ribitylamino)uracil phosphatase: 18422888.
(5) New starting compound: D-Ribulose 5-phosphate => L-3,4-Dihydroxybutan-2-one 4-phosphate. D-Ribulose 5-phosphate <=> L-3,4-Dihydroxybutan-2-one 4-phosphate + Formate (R07281, EC 4.1.99.12). Catalysed by 3,4-dihydroxy 2-butanone 4-phosphate synthase / GTP cyclohydrolase II: 18423303, RIBA3.
(6) 5-Amino-6-(1-D-ribitylamino)uracil + L-3,4-Dihydroxybutan-2-one 4-phosphate => 6,7-Dimethyl-8-(D-ribityl)lumazine. Reaction R04457. No gene is listed for this step.
(7) 6,7-Dimethyl-8-(D-ribityl)lumazine => Riboflavin. 2 6,7-Dimethyl-8-(D-ribityl)lumazine <=> Riboflavin + 5-Amino-6-(1-D-ribitylamino)uracil (R00066, EC 2.5.1.9). Catalysed by riboflavin synthase: 105421807, 18426194.
(8) Riboflavin => FMN. ATP + Riboflavin <=> ADP + FMN (R00549, EC 2.7.1.26). Catalysed by riboflavin kinase / FMN hydrolase: FMN/FHY (18444131).
(9) FMN => FAD. ATP + FMN <=> Diphosphate + FAD (R00161, EC 2.7.7.2). Catalysed by FAD synthetase: 18429389.

Further reactions:
FMN => Riboflavin. FMN + H2O <=> Riboflavin + Orthophosphate (R00548, EC 3.1.3.102, 3.1.3.2). Catalysed by tartrate-resistant acid phosphatase type 5: 18439201; FMN hydrolase / 5-amino-6-(5-phospho-D-ribitylamino)uracil phosphatase: FHY1; riboflavin kinase / FMN hydrolase: FMN/FHY.
FAD => FMN. FAD + H2O <=> AMP + FMN (R00160, EC 3.6.1.18, 3.6.1.9). Catalysed by ectonucleotide pyrophosphatase/phosphodiesterase family member 1/3: 18421902; ADP-ribose/FAD diphosphatase: NUDX23 (18445418).
Prenol => Dimethylallyl phosphate. Prenol + ATP <=> Dimethylallyl phosphate + ADP (R12897, EC 2.7.1.-). Catalysed by hydroxyethylthiazole kinase: 18444034.

Name of this pathway: Riboflavin metabolism - Amborella trichopoda
KEGG pathway atr00740
Class: Metabolism > Metabolism of cofactors and vitamins
